PHACTR1
Organism: Homo sapiens
Evidence: text mining, prediction, high-throughput screens or automatic expansion of pathway diagrams; not curated as such by hand
Identifier: Q9C0D0
Protein name: Phosphatase and actin regulator 1

Text-mined or predicted regulation:
CDK1 (Cyclin-dependent kinase 1) acts on PHACTR1 [NetworKIN; PMID 17570479]
MAPK10 (Mitogen-activated protein kinase 10) acts on PHACTR1 [NetworKIN; PMID 17570479]
Transcription factors without a cited paper, each regulates transcription of PHACTR1: AHR, ARNT, BATF, EOMES, GATA1, HIF1A, HOXB13, JUNB, KMT2A, MAFF, MAFG, MAFK, MEIS1, NANOG, NCOA3, NFE2, NME2, NR4A1, PGR, POU5F1, REST, RUNX3, SPIB, XBP1, ZNF143, ZNF24, ZNF644 [ReMap, DoRothEA confidence D]; CEBPA, FOXA1, GATA2, GATA3, MITF, RUNX1, SPI1, TAL1 [PAZAR, ReMap, DoRothEA confidence B]; CTCF, EGR1, FOS, HNF4A, PRDM14, STAT1, TFAP2C, TP53 [PAZAR, DoRothEA confidence D]; EP300 [ENCODE-distal]; ESR1 [ENCODE-proximal, PAZAR, ReMap, DoRothEA confidence B]; SOX2 [JASPAR, PAZAR, ReMap, DoRothEA confidence B]; TCF7 [HOCOMOCO, JASPAR, ReMap, DoRothEA confidence C]
Phosphorylation at Thr104 by CDK1 [KEA; PMID 17570479]; MAPK10 [KEA; PMID 17570479]